KDO(2)-lipid A biosynthesis in Methylocucumis oryzae

Class: Glycolipid biosynthesis. Proteins placed by automatic annotation (unreviewed entries).

Other members. Genes: acpP (VZ94_18830, A0A0F3IF81), acpP (VZ94_11275, A0A0F3II68)
